Fluorobenzoate degradation - Actinomadura sp. WMMB 499
KEGG pathway actw00364
Organism: Actinomadura sp. WMMB 499 (Prokaryotes > Bacteria > Actinomycetota > Actinomadura)
Derived from the reference map by orthology, which does not show that the pathway is active here.
Class: Metabolism > Xenobiotics biodegradation and metabolism

## Reactions
5-Fluoromuconolactone => 2-Maleylacetate. 5-Fluoromuconolactone + H2O <=> 2-Maleylacetate + Hydrofluoric acid (R08120, EC 3.1.1.45). Catalysed by carboxymethylenebutenolidase: F7P10_09360, F7P10_14440, F7P10_19820, F7P10_41135.
4-Fluoromuconolactone => 2-Maleylacetate. 4-Fluoromuconolactone + H2O <=> 2-Maleylacetate + Hydrofluoric acid (R08121, EC 3.1.1.45). Catalysed by carboxymethylenebutenolidase: F7P10_09360, F7P10_14440, F7P10_19820, F7P10_41135.
